Mismatch repair - Salinivibrio sp. YCSC6
KEGG pathway saly03430
Organism: Salinivibrio sp. YCSC6 (Prokaryotes > Bacteria > other Gammaproteobacteria > Salinivibrio)
Derived from the reference map by orthology, which does not show that the pathway is active here.
Class: Genetic Information Processing > Replication and repair

Genes
* mutS (E8E00_10670): DNA mismatch repair protein MutS [K03555]
* mutL (E8E00_01030): DNA mismatch repair endonuclease MutL [K03572]
* mutH (E8E00_01950): DNA mismatch repair endonuclease MutH [K03573]
* uvrD (E8E00_00290): DNA helicase II [K03657; EC 5.6.2.4]
* sbcB (E8E00_06265): exodeoxyribonuclease I [K01141; EC 3.1.11.1]
* xseA (E8E00_02805): exodeoxyribonuclease VII large subunit [K03601; EC 3.1.11.6]
* xseB (E8E00_09980): exodeoxyribonuclease VII small subunit [K03602; EC 3.1.11.6]
* recJ (E8E00_01905): single-stranded-DNA-specific exonuclease RecJ [K07462; EC 3.1.-.-]
* ssb (E8E00_11935): single-stranded DNA-binding protein [K03111]
* dnaE (E8E00_10175): DNA polymerase III subunit alpha [K02337; EC 2.7.7.7]
* dnaN (E8E00_00010): DNA polymerase III subunit beta [K02338; EC 2.7.7.7]
* E8E00_08885: DNA polymerase III subunit gamma/tau [K02343; EC 2.7.7.7]
* holA (E8E00_09795): DNA polymerase III subunit delta [K02340; EC 2.7.7.7]
* holB (E8E00_04625): DNA polymerase III subunit delta' [K02341; EC 2.7.7.7]
* E8E00_08950: 3'-5' exonuclease [K02342; EC 2.7.7.7]
* dnaQ (E8E00_10030): DNA polymerase III subunit epsilon [K02342; EC 2.7.7.7]
* E8E00_00750: 3'-5' exonuclease [K02342; EC 2.7.7.7]
* E8E00_11550: DNA polymerase III subunit chi [K02339; EC 2.7.7.7]
* E8E00_02180: DNA polymerase III subunit psi [K02344; EC 2.7.7.7]
* ligA (E8E00_09645): NAD-dependent DNA ligase LigA [K01972; EC 6.5.1.2]
* E8E00_12385: adenine-specific DNA-methyltransferase [K06223; EC 2.1.1.72]
